One subsystem of EMBL GEMs Microbacterium ketosireducens DSM 12510, a genome-scale metabolic model of Microbacterium ketosireducens DSM 12510: 6 reactions and 8 genes.
The model file names no subsystems; reactions are grouped by the subsystem or pathway that their identifiers have in BiGG, VMH, KEGG or MetaCyc, so a group may be only a fragment of its pathway.

reaction | equation | compartment | EC | gene rule | PMID
Glycerol-3-phosphate dehydrogenase (FAD) | FAD + Glycerol 3-phosphate => Dihydroxyacetone phosphate + FADH2 | cytosol | 1.1.99.5 | WP_045275805.1 | -
Isobutyryl-CoA mutase | Butanoyl-CoA <=> Isobutyryl-CoA | cytosol | 5.4.99.13 | - | -
Inositol 2-dehydrogenase | Myo-Inositol + NAD+ => H+ + NADH + 2-Inosose | cytosol | 1.1.1.18 | WP_045274190.1 or WP_045274228.1 or WP_045276379.1 or WP_084613424.1 | -
3-oxoacid CoA-transferase (Succinyl-CoA: acetoacetate) | Acetoacetate + Succinyl-CoA => Acetoacetyl-CoA + Succinate | cytosol | 2.8.3.5 | WP_045276305.1 and WP_045276343.1 | -
3-oxoacid CoA-transferase (Succinyl-CoA: 4-hydroxybutanoate) | Gamma-hydroxybutyrate + Succinyl-CoA <=> Succinate + 4-Hydroxybutanoyl-CoA | cytosol | - | - | -
Vinylacetyl-CoA Delta-isomerase | Vinylacetyl-CoA <=> Crotonoyl-CoA | cytosol | 5.3.3.3 | WP_045277152.1 | -

Subsystem: Central Metabolism